Chemical carcinogenesis - reactive oxygen species - Phascolarctos cinereus (koala)
KEGG pathway pcw05208
Organism: Phascolarctos cinereus (koala) (Eukaryotes > Animals > Mammals > other Metatheria)
Genes are placed on KEGG's reference pathway by orthology. The organism may not use every step.
Class: Human Diseases > Cancer: overview

## Interactions and regulation (reference wiring, genes placed by orthology)
- Methanearsonous acid inhibits SDHA/SDHB/SDHC and COX3 group (COX3, COX1, COX2, COX4I1, COX4I2, COX5A, COX5B, COX6A2, COX6A1, COX6B1, COX6B2, COX6C, COX7A2, COX7A2L, COX7B, COX7C, COX8A, 110221912 [COX5B], 110202023 [COX7A], 110202034 [COX7A]).
- Dimethylarsinous acid inhibits SDHA/SDHB/SDHC.
- Cadmium inhibits UQCRFS1 group (UQCRFS1, CYTB, CYC1, UQCRC1, UQCRC2, UQCRH, UQCRB, UQCRQ, UQCR10, UQCR11, 110201223 [QCR9]).
- Cadmium indirectly represses expression of SOD1.
- DDT indirectly inhibits SOD1.
- Lead inhibits SOD1 and CAT.
- Benzo[a]pyrene activates AHR/110199912 [AHR].
- AHR/110199912 [AHR] induces expression of 110213927 [CYP1A1] and CYP1B1.
- 2,3,7,8-Tetrachlorodibenzodioxin activates AHR/110199912 [AHR].
- 2,2',4,4'-Tetrabromodiphenyl ether indirectly induces expression of the complex of NOX4 + CYBA.
- The complex of NOX4 + CYBA activates Superoxide.
- 4-(N-Nitrosomethylamino)-1-(3-pyridyl)-1-butanone indirectly induces expression of the complex of CYBA + NCF1 + NCF2 + NOX1.
- The complex of CYBA + NCF1 + NCF2 + NOX1 activates Superoxide.
- EGF activates EGFR.
- EGFR activates GRB2 and PIK3R3 group (PIK3R3, PIK3R1, PIK3R2, PIK3CD, PIK3CA, PIK3CB).
- GRB2 activates SOS1/SOS2.
- SOS1/SOS2 activates HRAS group (HRAS, KRAS, NRAS, 110202309 [NRAS], 110203410 [NRAS], 110203411 [NRAS]).
- HRAS group activates BRAF/RAF1/ARAF and MAPK11 group (MAPK11, MAPK12, MAPK13, MAPK14).
- BRAF/RAF1/ARAF activates MAP2K1/MAP2K2 by phosphorylation.
- MAP2K1/MAP2K2 activates MAPK1/MAPK3 by phosphorylation.
- MAPK1/MAPK3 activates JUN/FOS.
- MAPK11 group activates JUN/FOS.
- PIK3R3 group activates RAC1.
- PIK3R3 group activates Phosphatidylinositol-3,4,5-trisphosphate.
- RAC1 activates the complex of CYBA + NCF1 + NCF2 + NOX1.
- Phosphatidylinositol-3,4,5-trisphosphate inhibits PTEN by dephosphorylation.
- Phosphatidylinositol-3,4,5-trisphosphate activates AKT2/AKT1/AKT3 and PDPK1.
- AKT2/AKT1/AKT3 inhibits FOXO3 and BAD by phosphorylation.
- PDPK1 activates AKT2/AKT1/AKT3 by phosphorylation.
- HGF activates MET.
- MET activates PIK3R3 group and GRB2.
- Benzo[a]pyrene indirectly induces expression of the complex of CYBA + NCF1 + NCF2 + NOX1.
- Reactive oxygen species inhibits PTEN, PTPN1, PTPRJ group (PTPRJ, ACP1, PTPN11, 110201173 [PTPN11]) and KEAP1.
- Reactive oxygen species activates MAP3K5, CHUK/IKBKB/IKBKG, PLD2/PLD1, MAP3K14 and HIF1A.
- MAP3K5 activates MAP2K4/MAP2K7 and MAPK11 group.
- MAP2K4/MAP2K7 activates MAPK10/MAPK8/MAPK9 by phosphorylation.
- MAPK10/MAPK8/MAPK9 activates JUN/FOS.
- PTPN1 inhibits MET by dephosphorylation.
- PTPRJ group inhibits SRC and PTK2.
- SRC activates ABL1/ABL2.
- SRC activates PRKCD by phosphorylation.
- PRKCD activates PRKD3/PRKD2/PRKD1 by phosphorylation.
- PRKD3/PRKD2/PRKD1 activates CHUK/IKBKB/IKBKG.
- CHUK/IKBKB/IKBKG phosphorylates NFKBIA.
- ABL1/ABL2 activates PRKD3/PRKD2/PRKD1 by phosphorylation.
- MAP3K14 activates RELA/NFKB1.
- PLD2/PLD1 activates PRKD3/PRKD2/PRKD1.
- KEAP1 inhibits NFE2L2.
- NFE2L2 induces expression of NQO1, HMOX1 and AKR1A1.
- The complex of HIF1A + ARNT induces expression of VEGFA.

## Genes
- AKR1A1 (110209283): alcohol dehydrogenase [NADP(+)] [K00002; EC 1.1.1.2]
- 110214859: LOW QUALITY PROTEIN: carbonyl reductase [NADPH] 1-like [K00079; EC 1.1.1.184, 1.1.1.189, 1.1.1.197]
- 110214881: carbonyl reductase [NADPH] 1-like [K00079; EC 1.1.1.184, 1.1.1.189, 1.1.1.197]
- 110214882: LOW QUALITY PROTEIN: carbonyl reductase [NADPH] 1-like [K00079; EC 1.1.1.184, 1.1.1.189, 1.1.1.197]
- 110214894: LOW QUALITY PROTEIN: carbonyl reductase [NADPH] 1-like [K00079; EC 1.1.1.184, 1.1.1.189, 1.1.1.197]
- SDHA (110207921): succinate dehydrogenase [ubiquinone] flavoprotein subunit, mitochondrial isoform X1 [K00234; EC 1.3.5.1]
- SDHB (110198439): succinate dehydrogenase [ubiquinone] iron-sulfur subunit, mitochondrial [K00235; EC 1.3.5.1]
- SDHC (110197971): succinate dehydrogenase cytochrome b560 subunit, mitochondrial isoform X1 [K00236]
- NQO1 (110210250): NAD(P)H dehydrogenase [quinone] 1 isoform X1 [K00355; EC 1.6.5.2]
- UQCRFS1 (110207439): ubiquinol-cytochrome c reductase iron-sulfur subunit [K00411; EC 7.1.1.8]
- CYTB (4108299): cytochrome b [K00412]
- CYC1 (110214368): ubiquinol-cytochrome c reductase cytochrome c1 subunit [K00413]
- UQCRC1 (110217023): ubiquinol-cytochrome c reductase core subunit 1 [K00414]
- UQCRC2 (110193476): ubiquinol-cytochrome c reductase core subunit 2 [K00415]
- UQCRH (110209299): ubiquinol-cytochrome c reductase subunit 6 [K00416]
- UQCRB (110195910): ubiquinol-cytochrome c reductase subunit 7 [K00417]
- UQCRQ (110211695): ubiquinol-cytochrome c reductase subunit 8 [K00418]
- 110201223: ubiquinol-cytochrome c reductase subunit 9 [K00419]
- UQCR10 (110215249): ubiquinol-cytochrome c reductase subunit 9 [K00419]
- UQCR11 (110223452): ubiquinol-cytochrome c reductase subunit 10 [K00420]
- HMOX1 (110205714): heme oxygenase 1 [K00510; EC 1.14.14.18]
- 110202533: glutathione S-transferase theta-2-like isoform X1 [K00799; EC 2.5.1.18]
- 110202534: glutathione S-transferase theta-2-like isoform X1 [K00799; EC 2.5.1.18]
- GSTT4 (110202535): glutathione S-transferase theta-4-like isoform X1 [K00799; EC 2.5.1.18]
- 110202536: glutathione S-transferase theta-1-like [K00799; EC 2.5.1.18]
- MGST3 (110202726): microsomal glutathione S-transferase 3 [K00799; EC 2.5.1.18]
- MGST2 (110203623): microsomal glutathione S-transferase 2 [K00799; EC 2.5.1.18]
- GSTO1 (110209476): glutathione S-transferase omega-1 isoform X1 [K00799; EC 2.5.1.18]
- 110209480: glutathione S-transferase omega-1-like [K00799; EC 2.5.1.18]
- 110213516: glutathione S-transferase-like [K00799; EC 2.5.1.18]
- 110213517: glutathione S-transferase-like [K00799; EC 2.5.1.18]
- 110213530: glutathione S-transferase-like isoform X1 [K00799; EC 2.5.1.18]
- 110213538: glutathione S-transferase-like [K00799; EC 2.5.1.18]
- 110213568: glutathione S-transferase-like [K00799; EC 2.5.1.18]
- 110213569: glutathione S-transferase 3-like [K00799; EC 2.5.1.18]
- 110213584: glutathione S-transferase-like [K00799; EC 2.5.1.18]
- MGST1 (110213869): microsomal glutathione S-transferase 1 [K00799; EC 2.5.1.18]
- 110218243: glutathione S-transferase Mu 1-like [K00799; EC 2.5.1.18]
- GSTM3 (110218250): glutathione S-transferase Mu 3 [K00799; EC 2.5.1.18]
- PIK3CD (110199476): phosphatidylinositol 4,5-bisphosphate 3-kinase catalytic subunit delta isoform [K00922; EC 2.7.1.153]
- PIK3CA (110204454): phosphatidylinositol 4,5-bisphosphate 3-kinase catalytic subunit alpha isoform [K00922; EC 2.7.1.153]
- PIK3CB (110208219): phosphatidylinositol 4,5-bisphosphate 3-kinase catalytic subunit beta isoform isoform X1 [K00922; EC 2.7.1.153]
- PTEN (110199935): phosphatidylinositol 3,4,5-trisphosphate 3-phosphatase and dual-specificity protein phosphatase PTEN [K01110; EC 3.1.3.16, 3.1.3.48, 3.1.3.67]
- PLD2 (110194332): phospholipase D2 isoform X1 [K01115; EC 3.1.4.4]
- PLD1 (110204050): phospholipase D1 isoform X1 [K01115; EC 3.1.4.4]
- EPHX1 (110205523): LOW QUALITY PROTEIN: epoxide hydrolase 1 [K01253; EC 3.3.2.9]
- ATP8 (4108295): ATP synthase F0 subunit 8 [K02125]
- ATP6 (4108294): ATP synthase F0 subunit 6 [K02126]
- ATP5PB (110218711): ATP synthase F(0) complex subunit B1, mitochondrial [K02127]
- ATP5MC2 (110194079): ATP synthase F(0) complex subunit C2, mitochondrial isoform X1 [K02128]
- 110196488: F-type H+-transporting ATPase subunit c [K02128]
- ATP5MC3 (110211591): ATP synthase F(0) complex subunit C3, mitochondrial isoform X1 [K02128]
- ATP5MC1 (110215697): ATP synthase F(0) complex subunit C1, mitochondrial [K02128]
- 110213720: F-type H+-transporting ATPase subunit 6 [K02131]
- ATP5PF (110214797): ATP synthase-coupling factor 6, mitochondrial [K02131]
- ATP5F1A (110207966): ATP synthase subunit alpha, mitochondrial [K02132]
- ATP5F1B (110210947): LOW QUALITY PROTEIN: ATP synthase subunit beta, mitochondrial [K02133; EC 7.1.2.2]
- ATP5F1D (110223475): ATP synthase subunit delta, mitochondrial [K02134]
- ATP5F1E (110205157): ATP synthase subunit epsilon, mitochondrial [K02135]
- ATP5F1C (110193350): ATP synthase subunit gamma, mitochondrial isoform X1 [K02136]
- 110208420: F-type H+-transporting ATPase subunit O [K02137]
- ATP5PO (110214903): ATP synthase subunit O, mitochondrial [K02137]
- ATP5PD (110219280): ATP synthase subunit d, mitochondrial [K02138]
- BAD (110195467): bcl2-associated agonist of cell death isoform X1 [K02158]
- COX1 (4108296): cytochrome c oxidase subunit I [K02256; EC 7.1.1.9]
- COX2 (4108297): cytochrome c oxidase subunit II [K02261]
- COX3 (4108298): cytochrome c oxidase subunit III [K02262]
- COX4I1 (110210342): cytochrome c oxidase subunit 4 [K02263]
- COX4I2 (110211413): cytochrome c oxidase subunit 4 [K02263]
- COX5A (110213939): cytochrome c oxidase subunit 5a [K02264]
- COX5B (110206557): cytochrome c oxidase subunit 5b [K02265]
- 110221912: cytochrome c oxidase subunit 5b [K02265]
- COX6A2 (110220457): cytochrome c oxidase subunit 6a [K02266]
- COX6A1 (110222749): cytochrome c oxidase subunit 6a [K02266]
- COX6B1 (110202014): cytochrome c oxidase subunit 6b [K02267]
- COX6B2 (110219939): cytochrome c oxidase subunit 6b [K02267]
- COX6C (110196119): cytochrome c oxidase subunit 6c [K02268]
- 110202023: cytochrome c oxidase subunit 7a [K02270]
- 110202034: cytochrome c oxidase subunit 7a [K02270]
- COX7A2 (110217707): cytochrome c oxidase subunit 7a [K02270]
- COX7A2L (110218562): cytochrome c oxidase subunit 7a [K02270]
- COX7B (110193034): cytochrome c oxidase subunit 7b [K02271]
- COX7C (110222825): cytochrome c oxidase subunit 7c [K02272]
- COX8A (110223582): cytochrome c oxidase subunit 8 [K02273]
- NFKB1 (110209686): LOW QUALITY PROTEIN: nuclear factor NF-kappa-B p105 subunit [K02580]
- PIK3R3 (110209293): phosphatidylinositol 3-kinase regulatory subunit gamma [K02649]
- PIK3R1 (110216530): phosphatidylinositol 3-kinase regulatory subunit alpha isoform X1 [K02649]
- PIK3R2 (110223395): phosphatidylinositol 3-kinase regulatory subunit beta [K02649]
- HRAS (110202954): GTPase HRas isoform X1 [K02833]
- SOS1 (110201388): LOW QUALITY PROTEIN: son of sevenless homolog 1 [K03099]
- SOS2 (110211774): son of sevenless homolog 2 [K03099]
- CAT (110192623): catalase [K03781; EC 1.11.1.6]
- ND1 (4108302): NADH dehydrogenase subunit 1 [K03878; EC 7.1.1.2]
- ND2 (4108303): NADH dehydrogenase subunit 2 [K03879; EC 7.1.1.2]
- ND3 (4108304): NADH dehydrogenase subunit 3 [K03880; EC 7.1.1.2]
- ND4 (4108305): NADH dehydrogenase subunit 4 [K03881; EC 7.1.1.2]
- ND4L (4108306): NADH dehydrogenase subunit 4L [K03882; EC 7.1.1.2]
- ND5 (4108300): NADH dehydrogenase subunit 5 [K03883; EC 7.1.1.2]
- ND6 (4108301): NADH dehydrogenase subunit 6 [K03884; EC 7.1.1.2]
- NDUFS1 (110198504): NADH-ubiquinone oxidoreductase 75 kDa subunit, mitochondrial [K03934; EC 7.1.1.2]
- NDUFS2 (110197936): LOW QUALITY PROTEIN: NADH dehydrogenase [ubiquinone] iron-sulfur protein 2, mitochondrial [K03935; EC 7.1.1.2]
- NDUFS3 (110224032): NADH dehydrogenase [ubiquinone] iron-sulfur protein 3, mitochondrial [K03936; EC 7.1.1.2]
- 110213343: NADH dehydrogenase (ubiquinone) Fe-S protein 4 [K03937]
- NDUFS4 (110216203): NADH dehydrogenase [ubiquinone] iron-sulfur protein 4, mitochondrial [K03937]
- NDUFS5 (110206320): NADH dehydrogenase [ubiquinone] iron-sulfur protein 5 [K03938]
- 110198946: NADH dehydrogenase (ubiquinone) Fe-S protein 6 [K03939]
- NDUFS6 (110201212): LOW QUALITY PROTEIN: NADH dehydrogenase [ubiquinone] iron-sulfur protein 6, mitochondrial [K03939]
- NDUFS7 (110223462): NADH dehydrogenase [ubiquinone] iron-sulfur protein 7, mitochondrial isoform X1 [K03940; EC 7.1.1.2]
- NDUFS8 (110195346): NADH dehydrogenase [ubiquinone] iron-sulfur protein 8, mitochondrial [K03941; EC 7.1.1.2]
- NDUFV1 (110195468): LOW QUALITY PROTEIN: NADH dehydrogenase [ubiquinone] flavoprotein 1, mitochondrial [K03942; EC 7.1.1.2]
- NDUFV2 (110207769): LOW QUALITY PROTEIN: NADH dehydrogenase [ubiquinone] flavoprotein 2, mitochondrial [K03943; EC 7.1.1.2]
- NDUFV3 (110199159): NADH dehydrogenase [ubiquinone] flavoprotein 3, mitochondrial [K03944]
- 110196432: NADH dehydrogenase (ubiquinone) 1 alpha subcomplex subunit 1 [K03945]
- NDUFA1 (110200038): NADH dehydrogenase [ubiquinone] 1 alpha subcomplex subunit 1 [K03945]
- NDUFA2 (110220951): NADH dehydrogenase [ubiquinone] 1 alpha subcomplex subunit 2 [K03946]
- NDUFA3 (110219908): NADH dehydrogenase [ubiquinone] 1 alpha subcomplex subunit 3 [K03947]
- COXFA4L2 (110210967): NADH dehydrogenase [ubiquinone] 1 alpha subcomplex subunit 4-like 2 [K03948]
- COXFA4 (110217602): cytochrome c oxidase subunit NDUFA4 [K03948]
- NDUFA5 (110194181): NADH dehydrogenase [ubiquinone] 1 alpha subcomplex subunit 5 [K03949]
- NDUFA6 (110205861): NADH dehydrogenase [ubiquinone] 1 alpha subcomplex subunit 6 [K03950]
- NDUFA7 (110202106): NADH dehydrogenase [ubiquinone] 1 alpha subcomplex subunit 7 [K03951]
- NDUFA8 (110194955): NADH dehydrogenase [ubiquinone] 1 alpha subcomplex subunit 8 [K03952]
- NDUFA9 (110218727): NADH dehydrogenase [ubiquinone] 1 alpha subcomplex subunit 9, mitochondrial [K03953]
- NDUFA10 (110198841): NADH dehydrogenase [ubiquinone] 1 alpha subcomplex subunit 10, mitochondrial [K03954]
- NDUFAB1 (110214596): acyl carrier protein, mitochondrial [K03955]
- NDUFA11 (110197455): NADH dehydrogenase [ubiquinone] 1 alpha subcomplex subunit 11 [K03956]
- NDUFB1 (110204385): NADH dehydrogenase [ubiquinone] 1 beta subcomplex subunit 1 [K03957]
- NDUFB2 (110216136): NADH dehydrogenase [ubiquinone] 1 beta subcomplex subunit 2, mitochondrial [K03958]
- NDUFB3 (110197231): NADH dehydrogenase [ubiquinone] 1 beta subcomplex subunit 3 [K03959]
- NDUFB4 (110208079): NADH dehydrogenase [ubiquinone] 1 beta subcomplex subunit 4 [K03960]
- NDUFB5 (110204606): NADH dehydrogenase [ubiquinone] 1 beta subcomplex subunit 5, mitochondrial [K03961]
- NDUFB6 (110200844): NADH dehydrogenase [ubiquinone] 1 beta subcomplex subunit 6 [K03962]
- NDUFB7 (110203437): NADH dehydrogenase [ubiquinone] 1 beta subcomplex subunit 7 [K03963]
- NDUFB8 (110194368): NADH dehydrogenase [ubiquinone] 1 beta subcomplex subunit 8, mitochondrial isoform X1 [K03964]
- NDUFB9 (110193323): NADH dehydrogenase [ubiquinone] 1 beta subcomplex subunit 9 [K03965]
- NDUFB10 (110222053): NADH dehydrogenase [ubiquinone] 1 beta subcomplex subunit 10 [K03966]
- NDUFC1 (110194911): NADH dehydrogenase [ubiquinone] 1 subunit C1, mitochondrial [K03967]
- EGF (110218605): pro-epidermal growth factor isoform X1 [K04357]
- EGFR (110204990): epidermal growth factor receptor isoform X1 [K04361; EC 2.7.10.1]
- GRB2 (110219266): growth factor receptor-bound protein 2 [K04364]
- BRAF (110216339): serine/threonine-protein kinase B-raf isoform X1 [K04365; EC 2.7.11.1]
- RAF1 (110204892): RAF proto-oncogene serine/threonine-protein kinase isoform X1 [K04366; EC 2.7.11.1]
- MAP2K1 (110205943): dual specificity mitogen-activated protein kinase kinase 1 [K04368; EC 2.7.12.2]
- MAP2K2 (110197417): dual specificity mitogen-activated protein kinase kinase 2 [K04369; EC 2.7.12.2]
- MAPK1 (110215167): LOW QUALITY PROTEIN: mitogen-activated protein kinase 1 [K04371; EC 2.7.11.24]
- MAPK3 (110221918): mitogen-activated protein kinase 3 [K04371; EC 2.7.11.24]
- FOS (110208312): proto-oncogene c-Fos [K04379]
- RAC1 (110193513): ras-related C3 botulinum toxin substrate 1 isoform X1 [K04392]
- MAP3K5 (110208922): mitogen-activated protein kinase kinase kinase 5 [K04426; EC 2.7.11.25]
- MAP2K4 (110193880): dual specificity mitogen-activated protein kinase kinase 4 isoform X1 [K04430; EC 2.7.12.2]
- MAP2K7 (110202112): dual specificity mitogen-activated protein kinase kinase 7 isoform X1 [K04431; EC 2.7.12.2]
- MAPK10 (110209710): mitogen-activated protein kinase 10 isoform X1 [K04440; EC 2.7.11.24]
- MAPK8 (110215514): mitogen-activated protein kinase 8 isoform X1 [K04440; EC 2.7.11.24]
- MAPK9 (110216709): mitogen-activated protein kinase 9 isoform X1 [K04440; EC 2.7.11.24]
- MAPK11 (110205920): LOW QUALITY PROTEIN: mitogen-activated protein kinase 11 [K04441; EC 2.7.11.24]
- MAPK12 (110205921): mitogen-activated protein kinase 12 isoform X1 [K04441; EC 2.7.11.24]
- MAPK13 (110217326): mitogen-activated protein kinase 13 [K04441; EC 2.7.11.24]
- MAPK14 (110217327): mitogen-activated protein kinase 14 isoform X1 [K04441; EC 2.7.11.24]
- JUN (110212948): transcription factor AP-1 [K04448]
- AKT2 (110202713): RAC-beta serine/threonine-protein kinase [K04456; EC 2.7.11.1]
- AKT1 (110203042): LOW QUALITY PROTEIN: RAC-alpha serine/threonine-protein kinase [K04456; EC 2.7.11.1]
- AKT3 (110205475): RAC-gamma serine/threonine-protein kinase isoform X1 [K04456; EC 2.7.11.1]
- MAP3K14 (110215732): mitogen-activated protein kinase kinase kinase 14 [K04466; EC 2.7.11.25]
- CHUK (110213919): inhibitor of nuclear factor kappa-B kinase subunit alpha isoform X1 [K04467; EC 2.7.11.10]
- SOD2 (110208604): superoxide dismutase, Fe-Mn family [K04564; EC 1.15.1.1]
- SOD1 (110214887): superoxide dismutase, Cu-Zn family [K04565; EC 1.15.1.1]
- NFKBIA (110211795): NF-kappa-B inhibitor alpha [K04734]
- RELA (110195563): transcription factor p65 isoform X1 [K04735]
- MET (110202946): hepatocyte growth factor receptor [K05099; EC 2.7.10.1]
- VEGFA (110201281): vascular endothelial growth factor A [K05448]
- HGF (110206952): hepatocyte growth factor isoform X1 [K05460]
- NFE2L2 (110211608): nuclear factor erythroid 2-related factor 2 isoform X1 [K05638]
- PTPN1 (110206657): tyrosine-protein phosphatase non-receptor type 1 [K05696; EC 3.1.3.48]
- PTPRJ (110223916): receptor-type tyrosine-protein phosphatase eta isoform X1 [K05698; EC 3.1.3.48]
- SRC (110211455): proto-oncogene tyrosine-protein kinase Src isoform X1 [K05704; EC 2.7.10.2]
- PTK2 (110194600): focal adhesion kinase 1 isoform X1 [K05725; EC 2.7.10.2]
- VDAC1 (110211722): voltage-dependent anion-selective channel protein 1 [K05862]
- SLC25A31 (110209837): ADP/ATP translocase 4 [K05863]
- SLC25A6 (110212779): ADP/ATP translocase 3 [K05863]
- 110220099: LOW QUALITY PROTEIN: ADP/ATP translocase 3-like [K05863]
- SLC25A4 (110222593): ADP/ATP translocase 1 [K05863]
- PRKCD (110197529): novel protein kinase C delta type [K06068; EC 2.7.11.13]
- PRKD3 (110193190): protein kinase D [K06070; EC 2.7.11.13]
- PRKD2 (110202393): protein kinase D [K06070; EC 2.7.11.13]
- PRKD1 (110220282): protein kinase D [K06070; EC 2.7.11.13]
- PDPK1 (110221981): 3-phosphoinositide-dependent protein kinase 1 isoform X1 [K06276; EC 2.7.11.1]
- ABL1 (110198907): LOW QUALITY PROTEIN: tyrosine-protein kinase ABL1 [K06619; EC 2.7.10.2]
- IKBKB (110196387): inhibitor of nuclear factor kappa-B kinase subunit beta isoform X1 [K07209; EC 2.7.11.10]
- IKBKG (110200334): NF-kappa-B essential modulator isoform X1 [K07210]
- 110201173: tyrosine-protein phosphatase non-receptor type 11-like isoform X1 [K07293; EC 3.1.3.48]
- PTPN11 (110203391): tyrosine-protein phosphatase non-receptor type 11 isoform X1 [K07293; EC 3.1.3.48]
- 110213927: cytochrome P450 1A1 [K07408; EC 1.14.14.1]
- 110213926: LOW QUALITY PROTEIN: cytochrome P450 1A2 [K07409; EC 1.14.14.1]
- CYP1B1 (110201392): cytochrome P450 1B1 isoform X1 [K07410; EC 1.14.14.1]
- CYP2E1 (110214053): cytochrome P450 2E1 [K07415; EC 1.14.14.-]
- 110198199: cytochrome P450 family 2 subfamily F [K07416; EC 1.14.14.1]
- AS3MT (110192390): arsenite methyltransferase [K07755; EC 2.1.1.137]
- KRAS (110193352): GTPase KRas isoform X1 [K07827]
- 110202309: GTPase HRas-like [K07828]
- 110203410: GTPase NRas-like [K07828]
- 110203411: GTPase HRas-like [K07828]
- NRAS (110219182): GTPase NRas [K07828]
- NOX1 (110192376): NADPH oxidase 1 [K08008]
- CYBA (110210311): cytochrome b-245, alpha polypeptide [K08009]
- NCF2 (110206849): neutrophil cytosol factor 2 [K08010]
- NCF1 (110221265): neutrophil cytosol factor 1 isoform X1 [K08011]
- HIF1A (110208444): hypoxia-inducible factor 1-alpha [K08268]
- EPHX2 (110206532): LOW QUALITY PROTEIN: bifunctional epoxide hydrolase 2 [K08726; EC 3.3.2.10, 3.1.3.76]
- ARAF (110201017): LOW QUALITY PROTEIN: serine/threonine-protein kinase A-Raf [K08845; EC 2.7.11.1]
- ABL2 (110206806): LOW QUALITY PROTEIN: Abelson tyrosine-protein kinase 2 [K08887; EC 2.7.10.2]
- 110199912: LOW QUALITY PROTEIN: aryl hydrocarbon receptor-like [K09093]
- AHR (110217576): aryl hydrocarbon receptor [K09093]
- ARNT (110220577): LOW QUALITY PROTEIN: aryl hydrocarbon receptor nuclear translocator [K09097]
- FOXO3 (110222927): forkhead box protein O3 [K09408]
- PPIF (110221475): peptidyl-prolyl isomerase F (cyclophilin D) [K09565; EC 5.2.1.8]
- KEAP1 (110214232): kelch-like ECH-associated protein 1 [K10456]
- NDUFB11 (110217509): LOW QUALITY PROTEIN: NADH dehydrogenase [ubiquinone] 1 beta subcomplex subunit 11, mitochondrial [K11351]
- NDUFA12 (110221795): NADH dehydrogenase [ubiquinone] 1 alpha subcomplex subunit 12 [K11352]
- NDUFA13 (110196178): NADH dehydrogenase [ubiquinone] 1 alpha subcomplex subunit 13 [K11353]
- LPO (110212104): lactoperoxidase [K12550; EC 1.11.1.7]
- ACP1 (110193849): low molecular weight phosphotyrosine protein phosphatase isoform X1 [K14394; EC 3.1.3.2, 3.1.3.48]
- SLC26A1 (110220973): sulfate anion transporter 1 [K14700]
- SLC26A2 (110192814): sulfate transporter [K14701]
- SLC26A6 (110216928): solute carrier family 26 member 6 isoform X1 [K14704]
- SLC26A9 (110219608): solute carrier family 26 member 9 [K14706]
- VDAC2 (110221481): voltage-dependent anion-selective channel protein 2 [K15040]
- VDAC3 (110196425): voltage-dependent anion-selective channel protein 3 isoform X1 [K15041]
- NOX4 (110213454): NADPH oxidase 4 [K21423; EC 1.6.3.-]
- EPHX3 (110196222): epoxide hydrolase 3 [K22368; EC 3.3.2.10]
- EPHX4 (110200209): epoxide hydrolase 4 [K22369; EC 3.3.-.-]
